L-lysine degradation via saccharopine pathway in Magnetospirillum aberrantis SpK

Class: Amino-acid degradation. Proteins placed by automatic annotation (unreviewed entries).

Sub-pathway: glutaryl-CoA from L-lysine
Step 6 of 6: dihydrolipoyllysine-residue succinyltransferase (EC 2.3.1.61). Genes: odhB (G4223_12305, A0A7C9V050)
  N(6)-[(R)-dihydrolipoyl]-L-lysyl-[protein] + succinyl-CoA = N(6)-[(R)-S(8)-succinyldihydrolipoyl]-L-lysyl-[protein] + CoA [RHEA:15213]
